MapMan bin: Coenzyme metabolism > iron-sulfur cluster assembly machinery > mitochondrial ISC system > assembly phase > assembly factor (ISD11)
Species: Miscanthus sinensis
Database: MapMan bin assignment (PLAZA 5.0)
Identifier: 7.11.2.1.4
Parent bin: Coenzyme metabolism > iron-sulfur cluster assembly machinery > mitochondrial ISC system > assembly phase

Genes assigned to this bin (4):
- Misin02G397300
- Misin02G460700
- MisinT415500
- MisinT555000
